Creatine biosynthesis in Urocynchramus pylzowi

Class: Amine and polyamine biosynthesis. Proteins placed by automatic annotation (unreviewed entries).

Sub-pathway: creatine from L-arginine and glycine
Step 1 of 2: glycine amidinotransferase (EC 2.1.4.1). Genes: Gatm (UROPYL_R13724, A0A7K5SUL6)
  L-arginine + glycine = guanidinoacetate + L-ornithine [RHEA:13201]
